Organism: Neisseria brasiliensis. Proteins placed by automatic annotation (unreviewed entries).

Member: anhydro-N-acetylmuramic acid kinase (EC 2.7.1.170). Genes: anmK (GJU80_04005, A0A5Q3S0Y7)
  1,6-anhydro-N-acetyl-beta-muramate + ATP + H2O = N-acetyl-D-muramate 6-phosphate + ADP + H(+) [RHEA:24952]

Pathway: 1,6-anhydro-N-acetylmuramate degradation (amino-sugar metabolism) in Neisseria brasiliensis.
